Pathway: Butanoate metabolism - Paenibacillus pabuli
KEGG pathway ppab00650
Organism: Paenibacillus pabuli (Prokaryotes > Bacteria > Bacilli > Paenibacillus)
Projected from a reference pathway through KEGG orthologs, so not all of it need apply to this organism.
Class: Metabolism > Carbohydrate metabolism

Reactions:
- Acetyl-CoA <=> Acetoacetyl-CoA. 2 Acetyl-CoA <=> CoA + Acetoacetyl-CoA (R00238, EC 2.3.1.9). Catalysed by acetyl-CoA C-acetyltransferase: KET34_29750.
- Acetoacetate => Acetone. Acetoacetate <=> Acetone + CO2 (R01366, EC 4.1.1.4). Catalysed by acetoacetate decarboxylase: KET34_20120.
- Succinate <=> Fumarate. Quinone + Succinate <=> Hydroquinone + Fumarate (R02164, EC 1.3.5.1). Catalysed by succinate dehydrogenase flavoprotein subunit: sdhA (KET34_28500); succinate dehydrogenase iron-sulfur subunit: sdhB (KET34_28495); succinate dehydrogenase cytochrome b subunit: KET34_28505.
- Pyruvate => Acetyl-CoA. Acetyl-CoA + Formate <=> CoA + Pyruvate (R00212, EC 2.3.1.54). Catalysed by formate C-acetyltransferase: pflB (KET34_23085).
- Pyruvate => (S)-2-Acetolactate. (S)-2-Acetolactate + CO2 <=> 2 Pyruvate (R00226, EC 2.2.1.6). Catalysed by acetolactate synthase I/II/III large subunit: ilvB (KET34_09450), KET34_10380; acetolactate synthase I/III small subunit: ilvN (KET34_09455).
- (R)-Acetoin <=> (R,R)-Butane-2,3-diol. (R,R)-Butane-2,3-diol + NAD+ <=> (R)-Acetoin + NADH + H+ (R02946, EC 1.1.1.4). Catalysed by (R,R)-butanediol dehydrogenase / meso-butanediol dehydrogenase / diacetyl reductase: KET34_04980, KET34_14590.
- Diacetyl => (R)-Acetoin. (R)-Acetoin + NAD+ <=> Diacetyl + NADH + H+ (R02855, EC 1.1.1.303). Catalysed by (R,R)-butanediol dehydrogenase / meso-butanediol dehydrogenase / diacetyl reductase: KET34_04980, KET34_14590.
- Butanal => Butanoyl-CoA. Butanal + CoA + NAD+ <=> Butanoyl-CoA + NADH + H+ (R01172, EC 1.2.1.10). Catalysed by acetaldehyde dehydrogenase / alcohol dehydrogenase: adhE (KET34_23090).
- Crotonoyl-CoA => Butanoyl-CoA. Butanoyl-CoA + NAD+ <=> Crotonoyl-CoA + NADH + H+ (R01171, EC 1.3.1.44). Catalysed by enoyl-[acyl-carrier protein] reductase / trans-2-enoyl-CoA reductase (NAD+): KET34_26990.
- (S)-3-Hydroxybutanoyl-CoA <=> Acetoacetyl-CoA. (S)-3-Hydroxybutanoyl-CoA + NADP+ <=> Acetoacetyl-CoA + NADPH + H+ (R01976, EC 1.1.1.157). Catalysed by 3-hydroxybutyryl-CoA dehydrogenase: KET34_21935.
- meso-2,3-Butanediol <=> (S)-Acetoin. meso-2,3-Butanediol + NAD+ <=> (S)-Acetoin + NADH + H+ (R10504, EC 1.1.1.-). Catalysed by (R,R)-butanediol dehydrogenase / meso-butanediol dehydrogenase / diacetyl reductase: KET34_04980, KET34_14590.
